One subsystem of EMBL GEMs Thermomonospora curvata DSM 43183, a genome-scale metabolic model of Thermomonospora curvata DSM 43183: 20 reactions and 24 genes.
The model file names no subsystems; reactions are grouped by the subsystem or pathway that their identifiers have in BiGG, VMH, KEGG or MetaCyc, so a group may be only a fragment of its pathway.

1. 3-deoxy-D-arabino-heptulosonate 7-phosphate synthetase, EC 2.5.1.54
   D-Erythrose 4-phosphate + H2O + Phosphoenolpyruvate -> 2-Dehydro-3-deoxy-D-arabino-heptonate 7-phosphate + Phosphate  (cytosol)
   Genes: WP_012853365.1 or WP_041441734.1

2. 3-dehydroquinate synthase, EC 4.2.3.4
   2-Dehydro-3-deoxy-D-arabino-heptonate 7-phosphate -> 3-Dehydroquinate + Phosphate  (cytosol)
   Genes: WP_012853277.1

3. 3-dehydroquinate dehydratase, irreversible, EC 4.2.1.10
   3-Dehydroquinate -> 3-Dehydroshikimate + H2O  (cytosol)
   Genes: WP_012853276.1

4. Shikimate dehydrogenase, EC 1.1.1.282
   3-Dehydroshikimate + H+ + NADPH <-> NADP+ + Shikimate  (cytosol)
   Genes: WP_012852488.1

5. Shikimate kinase, EC 2.7.1.71
   ATP + Shikimate -> ADP + H+ + Shikimate 5-phosphate  (cytosol)
   Genes: WP_012852545.1 or WP_012853278.1

6. 3-phosphoshikimate 1-carboxyvinyltransferase, EC 2.5.1.19
   Phosphoenolpyruvate + Shikimate 5-phosphate <-> 5-O-(1-Carboxyvinyl)-3-phosphoshikimate + Phosphate  (cytosol)
   Genes: WP_012853157.1 or WP_012854031.1

7. Chorismate synthase, EC 4.2.3.5
   5-O-(1-Carboxyvinyl)-3-phosphoshikimate -> Chorismate + Phosphate  (cytosol)
   Genes: WP_012853279.1

8. Anthranilate synthase, EC 4.1.3.27
   Chorismate + L-Glutamine -> Anthranilate + L-Glutamate + H+ + Pyruvate  (cytosol)
   Genes: WP_012852811.1

9. Anthranilate phosphoribosyltransferase, EC 2.4.2.18
   Anthranilate + 5-Phospho-alpha-D-ribose 1-diphosphate -> Diphosphate + N-(5-Phospho-D-ribosyl)anthranilate  (cytosol)
   Genes: WP_012853391.1

10. Phosphoribosylanthranilate isomerase (irreversible), EC 5.3.1.24
   N-(5-Phospho-D-ribosyl)anthranilate -> 1-(2-Carboxyphenylamino)-1-deoxy-D-ribulose 5-phosphate  (cytosol)
   Genes: WP_012851260.1 or WP_012853221.1

11. Indole-3-glycerol-phosphate synthase, EC 4.1.1.48
   1-(2-Carboxyphenylamino)-1-deoxy-D-ribulose 5-phosphate + H+ -> C'-(3-Indolyl)-glycerol 3-phosphate + CO2 + H2O  (cytosol)
   Genes: WP_012853204.1

12. Tryptophan synthase (indoleglycerol phosphate), EC 4.2.1.20
   C'-(3-Indolyl)-glycerol 3-phosphate + L-Serine -> Glyceraldehyde 3-phosphate + H2O + L-Tryptophan  (cytosol)
   Genes: WP_012853202.1 and WP_012853203.1

13. Tryptophan synthase (indoleglycerol phosphate), EC 4.2.1.20
   C'-(3-Indolyl)-glycerol 3-phosphate -> Glyceraldehyde 3-phosphate + Indole  (cytosol)
   Genes: WP_012853202.1 and WP_012853203.1

14. Tryptophan synthase (indole), EC 4.2.1.20
   Indole + L-Serine -> H2O + L-Tryptophan  (cytosol)
   Genes: WP_052305458.1 or (WP_012853202.1 and WP_012853203.1)

15. Phenylalanine transaminase, EC 2.6.1.9
   2-Oxoglutarate + L-Phenylalanine <-> L-Glutamate + Phenylpyruvate  (cytosol)
   Genes: WP_012852598.1 or WP_012854668.1 or WP_041441726.1 or WP_083790034.1

16. Tyrosine transaminase, EC 2.6.1.1, 2.6.1.5, 2.6.1.57
   2-Oxoglutarate + L-Tyrosine <-> 3-(4-Hydroxyphenyl)pyruvate + L-Glutamate  (cytosol)
   Genes: WP_012852598.1 or WP_012854668.1 or WP_041441726.1

17. Indolepyruvate ferredoxin oxidoreductase (phenylpyvurate)
   CoA + Phenylpyruvate + Ferredoxin (oxidized form 4:2) <-> CO2 + H+ + Phenylacetyl-CoA + Ferredoxin (reduced form 4:2)  (cytosol)

18. Chorismate mutase, EC 5.4.99.5
   Chorismate -> Prephenate  (cytosol)
   Genes: WP_012853158.1

19. Prephenate dehydrogenase, EC 1.3.1.12
   NAD+ + Prephenate -> 3-(4-Hydroxyphenyl)pyruvate + CO2 + NADH  (cytosol)
   Genes: WP_012853157.1

20. Prephenate dehydratase, EC 4.2.1.91
   H+ + Prephenate -> CO2 + H2O + Phenylpyruvate  (cytosol)
   Genes: WP_012850512.1

Subsystem: Tyrosine, Tryptophan, and Phenylalanine Metabolism